Organism: Rattus norvegicus (translated from human by orthology)
Evidence: text mining, prediction, high-throughput screens or automatic expansion of pathway diagrams; not curated as such by hand

Text-mined or predicted regulation:
- Transcription factors without a cited paper, each regulates transcription of [this gene product]: A0A8I5ZJF5, A6KIC0, Mbd1, Mxi1, Six5, Sp4, Tfdp1, Tgif2, Usf2 [ReMap, DoRothEA confidence D]; A0A8I5ZMQ8, Ets1, Fos, Foxp1, Mitf [PAZAR, DoRothEA confidence D]; A6J8V5, A6JNT8, Bclaf1, Maff, Sp2, Taf1 [ENCODE-proximal]; E2f4 [ENCODE-proximal, HOCOMOCO, JASPAR, PAZAR, DoRothEA confidence C]; Egr1 [JASPAR, PAZAR, DoRothEA confidence C]

Target: Tubb5
Identifier: P69897
Protein name: Tubulin beta-5 chain